Fatty acids biosynthesis in Simonsiella muelleri ATCC 29453

Genome GCF_002951835.1 (Betaproteobacteria); 12 of 15 orthologous groups present.

- AccA, Acetyl-CoA carboxylase alpha subunit (COG0825; EC 6.4.1.2): BWP33_RS10390 (WP_002641360.1, 319 aa)
- AccB, Biotin carboxyl carrier protein (COG0511): BWP33_RS01475 (WP_002641138.1, 154 aa)
- AccC, Biotin carboxylase (COG0439; EC 6.3.4.14): BWP33_RS01480 (WP_002641137.1, 456 aa), BWP33_RS05090 (WP_002642061.1, 392 aa)
- AccD, Acetyl-CoA carboxylase beta subunit (COG0777; EC 6.4.1.2): BWP33_RS06775 (WP_002642531.1, 294 aa)
- FabD, Malonyl CoA-acyl carrier protein transacylase (COG0331; EC 2.3.1.39): BWP33_RS00800 (WP_002641266.1, 310 aa)
- FabH, 3-oxoacyl-[acyl-carrier-protein] synthase III (COG0332; EC 2.3.1.41;EC 2.3.1.180): BWP33_RS00450 (WP_002642644.1, 319 aa)
- FabG, 3-oxoacyl-[acyl-carrier-protein] reductase (COG1028; EC 1.1.1.100): BWP33_RS00805 (WP_002641265.1, 248 aa), BWP33_RS09950 (WP_002641449.1, 243 aa)
- FabA, 3-hydroxymyristoyl/3-hydroxydecanoyl-[acyl carrier protein] dehydratase (COG0764; EC 4.2.1.59): BWP33_RS02790 (WP_002642860.1, 151 aa), BWP33_RS09980 (WP_002641443.1, 525 aa)
- FabI, Enoyl-[acyl-carrier-protein] reductase (COG0623; EC 1.3.1.9): BWP33_RS10450 (WP_002641349.1, 261 aa)
- FabB, 3-oxoacyl-[acyl-carrier-protein] synthase (COG0304; EC 2.3.1.41): BWP33_RS04465 (WP_002641754.1, 415 aa), BWP33_RS09945 (WP_002641450.1, 409 aa), BWP33_RS09960 (WP_002641447.1, 402 aa)
- CaiA, Acyl-CoA dehydrogenase (COG1960; EC 1.3.99.-): BWP33_RS08945 (WP_002641644.1, 367 aa)
- AcpP, Acyl carrier protein (COG0236): BWP33_RS04470 (WP_040628898.1, 78 aa), BWP33_RS10010 (WP_002641437.1, 82 aa), BWP33_RS10015 (WP_002641436.1, 86 aa)
Not found in this genome: PaaJ (COG0183), FadB (COG1250), CaiD (COG1024)
